D-alanine biosynthesis in Aquimarina atlantica

Class: Amino-acid biosynthesis. Proteins placed by automatic annotation (unreviewed entries).

Sub-pathway: D-alanine from L-alanine
Step 1 of 1: alanine racemase (EC 5.1.1.1). Genes: ATO12_09865 (A0A023BYB0)
  L-alanine = D-alanine [RHEA:20249]
